EQTN
Organism: Homo sapiens
Evidence: text mining, prediction, high-throughput screens or automatic expansion of pathway diagrams; not curated as such by hand
Identifier: Q9NQ60
Protein name: Equatorin

Text-mined or predicted regulation:
1. Transcription factors without a cited paper, each regulates transcription of EQTN: BMAL1 [ReMap, DoRothEA confidence D]; FOS, GATA3 [PAZAR, DoRothEA confidence D]

Intercellular roles and location: cell surface, intracellular, transmembrane, transmembrane predicted